Cell cycle organisation > cytokinesis > endoplasmic reticulum (ER) reorganisation > ER tubulae formation factor (RHD3/RL)
Trifolium pratense, MapMan bin assignment (PLAZA 5.0)

Identifier: 13.4.5.2
Parent bin: Cell cycle organisation > cytokinesis > endoplasmic reticulum (ER) reorganisation

Genes assigned to this bin (10):
TPR.G26537, TPR.G14552, TPR.G14899, TPR.G36335, TPR.G26540, TPR.G26532, TPR.G7934, TPR.G27558, TPR.G17492, TPR.G17503
